One subsystem of Gemmobacter-aquarius (paromita98/RECONSTRUCTION-OF-GENOME-SCALE-METABOLIC-MODEL), a genome-scale metabolic model of Paragemmobacter aquarius: 35 reactions and 10 genes.

reaction | equation | compartment | EC | gene rule | PMID
ATP phosphohydrolase (protein-secreting) | H2O + ATP → Phosphate + H+ + ADP | cytosol | 7.1.2.2, 3.6.3.14 | NZ_CP028918_1_3313192_3311657 or NZ_CP028918_1_2330480_2329434 or NZ_CP028918_1_2376859_2375867 or NZ_CP028918_1_2503734_2502805 or NZ_CP028918_1_2524632_2525717 or NZ_CP028918_1_469395_470141 or NZ_CP028918_1_719633_720517 or NZ_CP028919_1_178914_180533 | -
ATP:2'-deoxy-5-hydroxymethylcytidine-5'-diphosphate phosphotransferase | ATP + 2'-Deoxy-5-hydroxymethylcytidine-5'-diphosphate ⇌ ADP + 2'-Deoxy-5-hydroxymethylcytidine-5'-triphosphate | cytosol | 2.7.4.6 | NZ_CP028918_1_1861763_1861344 | -
ATP:UDP phosphotransferase | ATP + UDP ⇌ ADP + UTP | cytosol | 2.7.4.6 | NZ_CP028918_1_1861763_1861344 | -
UTP phosphohydrolase | H2O + UTP → Phosphate + H+ + UDP | cytosol | 3.6.1.15 | - | -
ATP:GDP phosphotransferase | ATP + GDP ⇌ ADP + GTP | cytosol | 2.7.4.6 | NZ_CP028918_1_1861763_1861344 | -
GTP phosphohydrolase (vesicle-releasing) | H2O + GTP → Phosphate + H+ + GDP | cytosol | 3.6.1.15 | - | -
Thiamin diphosphate phosphohydrolase | H2O + TPP → Phosphate + 2 H+ + Thiamine phosphate | cytosol | 3.6.1.15 | - | -
ATP:dUMP phosphotransferase | H+ + ATP + dUMP ⇌ ADP + dUDP | cytosol | 2.7.4.12, 2.7.4.13, 2.7.4.9 | - | -
ATP:dUDP phosphotransferase | ATP + dUDP ⇌ ADP + dUTP | cytosol | 2.7.4.6 | NZ_CP028918_1_1861763_1861344 | -
dUTP nucleotidohydrolase | H2O + dUTP → Phosphate + H+ + dUDP | cytosol | 3.6.1.15 | - | -
5,10-Methylenetetrahydrofolate:dUMP C-methyltransferase | 5-10-Methylenetetrahydrofolate + dUMP → Dihydrofolate + dTMP | cytosol | 2.1.1.45 | NZ_CP028918_1_767863_768639 | -
ATP:dTMP phosphotransferase | H+ + ATP + dTMP ⇌ ADP + dTDP | cytosol | 2.7.4.12, 2.7.4.13, 2.7.4.9 | - | -
ATP:dTDP phosphotransferase | ATP + dTDP ⇌ ADP + TTP | cytosol | 2.7.4.6 | NZ_CP028918_1_1861763_1861344 | -
NUCLEOSIDE-TRIPHOSPHATASE-RXN | H2O + TTP → Phosphate + H+ + dTDP | cytosol | 3.6.1.15 | - | -
TMDSf | 5-10-Methylenetetrahydrofolate + dUMP + FMNH2 ⇌ H+ + FMN + Tetrahydrofolate + dTMP | cytosol | 2.1.1.45 | NZ_CP028918_1_767863_768639 | -
nucleoside-triphosphatase (XTP) | H2O + XTP → Phosphate + H+ + XDP | cytosol | 3.6.1.15 | - | -
ATP:nucleoside-diphosphate phosphotransferase | ATP + NDP ⇌ ADP + NTP | cytosol | 2.7.4.6 | NZ_CP028918_1_1861763_1861344 | -
NTP phosphohydrolase | H2O + NTP → Phosphate + H+ + NDP | cytosol | 3.6.1.15 | - | -
CTP phosphohydrolase | H2O + CTP → Phosphate + H+ + CDP | cytosol | 3.6.1.15 | - | -
ATP:CDP phosphotransferase | ATP + CDP ⇌ ADP + CTP | cytosol | 2.7.4.6 | NZ_CP028918_1_1861763_1861344 | -
2'-Deoxycytidine diphosphate:oxidized-thioredoxin 2'-oxidoreductase | CDP + trdrd → H2O + dCDP + trdox | cytosol | 1.17.4.1 | - | -
ATP:dCDP phosphotransferase | ATP + dCDP ⇌ ADP + dCTP | cytosol | 2.7.4.6 | NZ_CP028918_1_1861763_1861344 | -
nucleoside triphosphate phosphohydrolase | H2O + dCTP → Phosphate + H+ + dCDP | cytosol | 3.6.1.15 | - | -
2'-Deoxyribonucleoside diphosphate:oxidized-thioredoxin 2'-oxidoreductase | H2O + trdox + 2'-Deoxyribonucleoside diphosphate ⇌ trdrd + Ribonucleoside diphosphate | cytosol | 1.17.4.1 | - | -
2'-Deoxyadenosine 5'-diphosphate:oxidized-thioredoxin 2'-oxidoreductase | ADP + trdrd → H2O + dADP + trdox | cytosol | 1.17.4.1 | - | -
ATP:dADP phosphotransferase | ATP + dADP ⇌ ADP + dATP | cytosol | 2.7.4.6 | NZ_CP028918_1_1861763_1861344 | -
nucleoside triphosphate phosphohydrolase | H2O + dATP → Phosphate + H+ + dADP | cytosol | 3.6.1.15 | - | -
2'-Deoxyguanosine 5'-diphosphate:oxidized-thioredoxin 2'-oxidoreductase | GDP + trdrd → H2O + dGDP + trdox | cytosol | 1.17.4.1 | - | -
ATP:dGDP phosphotransferase | ATP + dGDP ⇌ ADP + dGTP | cytosol | 2.7.4.6 | NZ_CP028918_1_1861763_1861344 | -
nucleoside triphosphate phosphohydrolase | H2O + dGTP → Phosphate + H+ + dGDP | cytosol | 3.6.1.15 | - | -
2'-Deoxyuridine 5'-diphosphate:oxidized-thioredoxin 2'-oxidoreductase | UDP + trdrd → H2O + dUDP + trdox | cytosol | 1.17.4.1 | - | -
ITP phosphohydrolase | H2O + ITP → Phosphate + H+ + IDP | cytosol | 3.6.1.15 | - | -
ATP:IDP phosphotransferase | ATP + IDP ⇌ ADP + ITP | cytosol | 2.7.4.6 | NZ_CP028918_1_1861763_1861344 | -
ATP:dIDP phosphotransferase | ATP + dIDP ⇌ ADP + dITP | cytosol | 2.7.4.6 | NZ_CP028918_1_1861763_1861344 | -
nucleoside-triphosphatase (dITP) | H2O + dITP → Phosphate + H+ + dIDP | cytosol | 3.6.1.15 | - | -

Genes: NZ_CP028918_1_3313192_3311657, NZ_CP028918_1_2330480_2329434, NZ_CP028918_1_2376859_2375867, NZ_CP028918_1_2503734_2502805, NZ_CP028918_1_2524632_2525717, NZ_CP028918_1_469395_470141, NZ_CP028918_1_719633_720517, NZ_CP028919_1_178914_180533, NZ_CP028918_1_1861763_1861344, NZ_CP028918_1_767863_768639

Subsystem: pyrimidine deoxyribonucleotides biosynthesis from CTP